Pathway: Histidine metabolism - Azotobacter vinelandii DJ
KEGG pathway avn00340
Organism: Azotobacter vinelandii DJ (Prokaryotes > Bacteria > other Gammaproteobacteria > Azotobacter)
Genes are placed on KEGG's reference pathway by orthology. The organism may not use every step.
Class: Metabolism > Amino acid metabolism

## Histidine biosynthesis, PRPP => histidine (module M00026, complete in this genome)
Step 1: 5-Phospho-alpha-D-ribose 1-diphosphate <=> 1-(5-Phospho-D-ribosyl)-ATP. 1-(5-Phospho-D-ribosyl)-ATP + Diphosphate <=> ATP + 5-Phospho-alpha-D-ribose 1-diphosphate (R01071, EC 2.4.2.17). Catalysed by ATP phosphoribosyltransferase: hisG (Avin_12920); ATP phosphoribosyltransferase regulatory subunit: hisZ (Avin_07590).
Step 2: 1-(5-Phospho-D-ribosyl)-ATP => Phosphoribosyl-AMP. 1-(5-Phospho-D-ribosyl)-ATP + H2O <=> Phosphoribosyl-AMP + Diphosphate (R04035, EC 3.6.1.31). Catalysed by phosphoribosyl-ATP pyrophosphohydrolase: hisE (Avin_45450).
Step 3: Phosphoribosyl-AMP => 5-(5-Phospho-D-ribosylaminoformimino)-1-(5-phosphoribosyl)-imidazole-4-carboxamide. Phosphoribosyl-AMP + H2O <=> 5-(5-Phospho-D-ribosylaminoformimino)-1-(5-phosphoribosyl)-imidazole-4-carboxamide (R04037, EC 3.5.4.19). Catalysed by phosphoribosyl-AMP cyclohydrolase: hisI (Avin_45440).
Step 4: 5-(5-Phospho-D-ribosylaminoformimino)-1-(5-phosphoribosyl)-imidazole-4-carboxamide <=> N-(5'-Phospho-D-1'-ribulosylformimino)-5-amino-1-(5''-phospho-D-ribosyl)-4-imidazolecarboxamide (R04640, EC 5.3.1.16). Catalysed by phosphoribosylformimino-5-aminoimidazole carboxamide ribotide isomerase: hisA (Avin_04620).
Step 5: N-(5'-Phospho-D-1'-ribulosylformimino)-5-amino-1-(5''-phospho-D-ribosyl)-4-imidazolecarboxamide => D-erythro-1-(Imidazol-4-yl)glycerol 3-phosphate. N-(5'-Phospho-D-1'-ribulosylformimino)-5-amino-1-(5''-phospho-D-ribosyl)-4-imidazolecarboxamide + L-Glutamine <=> D-erythro-1-(Imidazol-4-yl)glycerol 3-phosphate + 1-(5'-Phosphoribosyl)-5-amino-4-imidazolecarboxamide + L-Glutamate (R04558, EC 4.3.2.10). Catalysed by imidazole glycerol-phosphate synthase subunit HisF: hisF (Avin_04630); imidazole glycerol-phosphate synthase subunit HisH: hisH (Avin_04600).
Step 6: D-erythro-1-(Imidazol-4-yl)glycerol 3-phosphate => 3-(Imidazol-4-yl)-2-oxopropyl phosphate. D-erythro-1-(Imidazol-4-yl)glycerol 3-phosphate <=> 3-(Imidazol-4-yl)-2-oxopropyl phosphate + H2O (R03457, EC 4.2.1.19). Catalysed by imidazoleglycerol-phosphate dehydratase: hisB (Avin_04590).
Step 7: 3-(Imidazol-4-yl)-2-oxopropyl phosphate <=> L-Histidinol phosphate. L-Histidinol phosphate + 2-Oxoglutarate <=> 3-(Imidazol-4-yl)-2-oxopropyl phosphate + L-Glutamate (R03243, EC 2.6.1.9). Catalysed by histidinol-phosphate aminotransferase: hisC2 (Avin_15840), hisC (Avin_12940).
Step 8: L-Histidinol phosphate => L-Histidinol. Reaction R03013. No gene is listed for this step.
Step 9: L-Histidinol => L-Histidinal. L-Histidinol + NAD+ <=> L-Histidinal + NADH + H+ (R03012, EC 1.1.1.23). Catalysed by histidinol dehydrogenase: hisD (Avin_12930).
Step 10: L-Histidinal => L-Histidine. L-Histidinal + H2O + NAD+ <=> L-Histidine + NADH + H+ (R01163, EC 1.1.1.23). Catalysed by histidinol dehydrogenase: hisD.

## Histidine degradation, histidine => N-formiminoglutamate => glutamate (module M00045, complete in this genome)
Step 1: L-Histidine => Urocanate. L-Histidine <=> Urocanate + Ammonia (R01168, EC 4.3.1.3). Catalysed by histidine ammonia-lyase: hutH (Avin_26290).
Step 2: Urocanate => 4-Imidazolone-5-propanoate. 4-Imidazolone-5-propanoate <=> Urocanate + H2O (R02914, EC 4.2.1.49). Catalysed by urocanate hydratase: hutU (Avin_26180).
Step 3: 4-Imidazolone-5-propanoate => N-Formimino-L-glutamate. 4-Imidazolone-5-propanoate + H2O <=> N-Formimino-L-glutamate (R02288, EC 3.5.2.7). Catalysed by imidazolonepropionase: hutI (Avin_26160).
Step 4: N-Formimino-L-glutamate => N-Formyl-L-glutamate. N-Formimino-L-glutamate + H2O <=> N-Formyl-L-glutamate + Ammonia (R02286, EC 3.5.3.13). Catalysed by formimidoylglutamate deiminase: hutF (Avin_26300).
Step 5: N-Formyl-L-glutamate => L-Glutamate. N-Formyl-L-glutamate + H2O <=> Formate + L-Glutamate (R00525, EC 3.5.1.68). Catalysed by N-formylglutamate deformylase: hutG (Avin_26150).

## Further reactions
L-Histidine => Hercynine. L-Histidine + 3 S-Adenosyl-L-methionine + H+ <=> Hercynine + 3 S-Adenosyl-L-homocysteine (R01169, EC 2.1.1.44). Catalysed by L-histidine Nalpha-methyltransferase: Avin_19130.
N-Methylhistamine => Methylimidazole acetaldehyde. N-Methylhistamine + H2O + Oxygen <=> Methylimidazole acetaldehyde + Ammonia + Hydrogen peroxide (R04674, EC 1.4.3.4). Catalysed by monoamine oxidase: Avin_03220.

## Modules complete in this genome
Histidine biosynthesis, PRPP => histidine (M00026)
Histidine degradation, histidine => N-formiminoglutamate => glutamate (M00045)
